One subsystem of EMBL GEMs Streptomyces catenulae NRRL B 2342, a genome-scale metabolic model of Streptomyces catenulae NRRL B 2342: 10 reactions and 2 genes.
The model file names no subsystems; reactions are grouped by the subsystem or pathway that their identifiers have in BiGG, VMH, KEGG or MetaCyc, so a group may be only a fragment of its pathway.

1. FASm220
   3 H+ + (S)-Methylmalonyl-CoA + 2 NADPH + Arachidic acid -> CO2 + CoA + H2O + 2 NADP+ + Methyl behenic acid  (cytosol)
   Genes: WP_030286592.1

2. FASm240
   3 H+ + (S)-Methylmalonyl-CoA + 2 NADPH + Methyl behenic acid -> CO2 + CoA + H2O + 2 NADP+ + Dimethyl lignoceric acid  (cytosol)
   Genes: WP_030286592.1

3. FASm260
   3 H+ + (S)-Methylmalonyl-CoA + 2 NADPH + Dimethyl lignoceric acid -> CO2 + CoA + H2O + 2 NADP+ + Tri-methyl hexacosanoate  (cytosol)
   Genes: WP_030286592.1

4. FASm280
   3 H+ + (S)-Methylmalonyl-CoA + 2 NADPH + Tri-methyl hexacosanoate -> CO2 + CoA + H2O + 2 NADP+ + Tetra-methyl octacosanoate  (cytosol)
   Genes: WP_030286592.1

5. PDIMAS
   2 H+ + 2 Tetra-methyl octacosanoate + Phthiocerol A -> 2 H2O + Phthiocerol dimycocerosate A (Mtb)  (cytosol)

6. GGLUCT2
   5 L Glutamyl L alanine -> L-Alanine + 5-Oxoproline  (cytosol)

7. PREPTHS
   14 H+ + 2 Malonyl-CoA + 2 (S)-Methylmalonyl-CoA + 10 NADPH + Eicosanoyl-ACP (n-C20:0) -> 2 CO2 + 4 CoA + 5 H2O + 10 NADP+ + Phthiocerol precursor bound ACP  (cytosol)

8. PREPHACPH
   H2O + Phthiocerol precursor bound ACP -> Acyl carrier protein + H+ + Phthiocerol precursor  (cytosol)
   Genes: WP_051739177.1

9. PHTHDLS
   H+ + Phthiocerol precursor -> CO2 + Phthiodolone  (cytosol)

10. PHTHS
   S-Adenosyl-L-methionine + NADPH + Phthiodolone -> S-Adenosyl-L-homocysteine + NADP+ + Phthiocerol A  (cytosol)

Genes: WP_030286592.1, WP_051739177.1

Subsystem: Membrane Metabolism